Organism: Lichenihabitans psoromatis PAMC 29148, genome GCF_004323635.1 (Alphaproteobacteria); 15 of 15 orthologous groups of one pathway present.

- AccA, Acetyl-CoA carboxylase alpha subunit (COG0825; EC 6.4.1.2): EY713_RS21105 (WP_131118909.1, 317 aa)
- AccB, Biotin carboxyl carrier protein (COG0511): EY713_RS03030 (WP_131113502.1, 80 aa), EY713_RS18385 (WP_245504076.1, 150 aa)
- AccC, Biotin carboxylase (COG0439; EC 6.3.4.14): EY713_RS08205 (WP_131114360.1, 360 aa), EY713_RS18390 (WP_131117783.1, 451 aa)
- AccD, Acetyl-CoA carboxylase beta subunit (COG0777; EC 6.4.1.2): EY713_RS05925 (WP_131113992.1, 297 aa)
- FabD, Malonyl CoA-acyl carrier protein transacylase (COG0331; EC 2.3.1.39): EY713_RS17190 (WP_131117155.1, 319 aa)
- FabH, 3-oxoacyl-[acyl-carrier-protein] synthase III (COG0332; EC 2.3.1.41;EC 2.3.1.180): EY713_RS15335 (WP_131116278.1, 333 aa)
- FabG, 3-oxoacyl-[acyl-carrier-protein] reductase (COG1028; EC 1.1.1.100): EY713_RS00185 (WP_131113019.1, 247 aa), EY713_RS00430 (WP_131113061.1, 293 aa), EY713_RS00530 (WP_131113079.1, 325 aa), EY713_RS01010 (WP_131113159.1, 269 aa), EY713_RS01105 (WP_131113172.1, 249 aa), EY713_RS01910 (WP_131113316.1, 243 aa), EY713_RS02550 (WP_131113424.1, 244 aa), EY713_RS02700 (WP_131113446.1, 301 aa), EY713_RS02905 (WP_131113479.1, 2485 aa), EY713_RS03085 (WP_131113513.1, 253 aa), EY713_RS03090 (WP_131119201.1, 247 aa), EY713_RS03310 (WP_131113551.1, 700 aa), EY713_RS03460 (WP_131113577.1, 252 aa), EY713_RS03910 (WP_131113655.1, 251 aa), EY713_RS03965 (WP_131113665.1, 255 aa), EY713_RS04255 (WP_131113714.1, 258 aa), EY713_RS04290 (WP_245572888.1, 214 aa), EY713_RS04875 (WP_131113822.1, 257 aa), EY713_RS04880 (WP_131113823.1, 256 aa), EY713_RS04890 (WP_131113825.1, 261 aa), EY713_RS06425 (WP_131114078.1, 253 aa), EY713_RS07220 (WP_131114210.1, 255 aa), EY713_RS08925 (WP_131114484.1, 257 aa), EY713_RS09175 (WP_131114527.1, 255 aa), EY713_RS09715 (WP_131114609.1, 241 aa), EY713_RS11075 (WP_131114825.1, 248 aa), EY713_RS11295 (WP_131114893.1, 253 aa), EY713_RS11315 (WP_207388370.1, 252 aa), EY713_RS11600 (WP_131114994.1, 262 aa), EY713_RS12140 (WP_131115186.1, 254 aa), EY713_RS12150 (WP_131115190.1, 265 aa), EY713_RS12170 (WP_131119633.1, 257 aa), EY713_RS13140 (WP_131115503.1, 249 aa), EY713_RS13200 (WP_131115522.1, 253 aa), EY713_RS13215 (WP_131115528.1, 248 aa), EY713_RS13240 (WP_245573010.1, 226 aa), EY713_RS14165 (WP_131115858.1, 260 aa), EY713_RS14540 (WP_131115980.1, 264 aa), EY713_RS14575 (WP_131115991.1, 250 aa), EY713_RS14910 (WP_131116105.1, 334 aa), EY713_RS15230 (WP_131119787.1, 237 aa), EY713_RS15920 (WP_131116559.1, 257 aa), EY713_RS17185 (WP_131117152.1, 245 aa), EY713_RS18330 (WP_131117758.1, 249 aa), EY713_RS18995 (WP_131118097.1, 253 aa), EY713_RS19190 (WP_131118199.1, 264 aa), EY713_RS19430 (WP_131118312.1, 282 aa), EY713_RS19710 (WP_131118411.1, 248 aa), EY713_RS21630 (WP_131120091.1, 269 aa), EY713_RS21775 (WP_131120132.1, 250 aa), EY713_RS21780 (WP_245573061.1, 219 aa)
- FabA, 3-hydroxymyristoyl/3-hydroxydecanoyl-[acyl carrier protein] dehydratase (COG0764; EC 4.2.1.59): EY713_RS18235 (WP_131117701.1, 154 aa), EY713_RS19145 (WP_131118173.1, 173 aa)
- FabI, Enoyl-[acyl-carrier-protein] reductase (COG0623; EC 1.3.1.9): EY713_RS14605 (WP_131115999.1, 282 aa), EY713_RS19135 (WP_245572791.1, 282 aa)
- FabB, 3-oxoacyl-[acyl-carrier-protein] synthase (COG0304; EC 2.3.1.41): EY713_RS17175 (WP_131119883.1, 421 aa), EY713_RS19140 (WP_131119950.1, 407 aa), EY713_RS21535 (WP_131120075.1, 423 aa)
- PaaJ, Acetyl-CoA acetyltransferase (COG0183; EC 2.3.1.9): EY713_RS06740 (WP_131114137.1, 392 aa), EY713_RS11375 (WP_131114919.1, 401 aa), EY713_RS20565 (WP_131118711.1, 402 aa)
- FadB, 3-hydroxyacyl-CoA dehydrogenase (COG1250; EC 1.1.1.35): EY713_RS00460 (WP_131113067.1, 312 aa), EY713_RS06030 (WP_131114011.1, 292 aa), EY713_RS11145 (WP_131114847.1, 491 aa), EY713_RS20570 (WP_131118713.1, 733 aa)
- CaiD, Enoyl-CoA hydratase/carnithine racemase (COG1024; EC 4.2.1.17;EC 4.2.1.149): EY713_RS20570 (WP_131118713.1, 733 aa)
- CaiA, Acyl-CoA dehydrogenase (COG1960; EC 1.3.99.-): EY713_RS08940 (WP_245572950.1, 411 aa), EY713_RS11965 (WP_131115128.1, 403 aa), EY713_RS15045 (WP_131116155.1, 591 aa), EY713_RS17540 (WP_131117333.1, 548 aa), EY713_RS18670 (WP_245572786.1, 393 aa), EY713_RS20555 (WP_131118707.1, 597 aa)
- AcpP, Acyl carrier protein (COG0236): EY713_RS02905 (WP_131113479.1, 2485 aa), EY713_RS05840 (WP_131113980.1, 79 aa), EY713_RS08945 (WP_131114488.1, 86 aa), EY713_RS17180 (WP_131117149.1, 79 aa)

Pathway or system: Fatty acids biosynthesis.
